Phospholipid metabolism in Pseudohaemophilus paraphrohaemolyticus

Class: Lipid metabolism. Proteins placed by automatic annotation (unreviewed entries).

Member: acyl phosphate:glycerol-3-phosphate acyltransferase (EC 2.3.1.275). Genes: plsY (DPV92_05245, A0A369ZSG3)
  an acyl phosphate + sn-glycerol 3-phosphate = a 1-acyl-sn-glycero-3-phosphate + phosphate [RHEA:34075]
Member: phosphate acyltransferase (EC 2.3.1.274). Genes: plsX (DPV92_08670, A0A369ZLG0)
  a fatty acyl-[ACP] + phosphate = an acyl phosphate + holo-[ACP] [RHEA:42292]
